EMBL GEMs Edaphobacter aggregans DSM 19364: Reactions with no subsystem
Organism: Edaphobacter aggregans DSM 19364
18 reactions and 17 genes.

1. Alcohol dehydrogenase (ethanol, NADP), EC 1.1.1.71
   Acetaldehyde + H+ + NADPH => Ethanol + NADP+  (cytosol)
   Genes: WP_035355424.1

2. Acetaldehyde:ferredoxin oxidoreductase
   Acetaldehyde + H2O + Ferredoxin (oxidized form 4:2) => Acetate + 3 H+ + Ferredoxin (reduced form 4:2)  (cytosol)
   Genes: WP_035352758.1

3. Arsenate reductase (thioredoxin), EC 1.20.4.4
   Arsenate + Reduced thioredoxin => Arsenite + H2O + Oxidized thioredoxin  (cytosol)
   Genes: WP_035359022.1

4. CYSS2, EC 2.5.1.47
   O-Acetyl-L-serine + Thiosulfate => Acetate + S-Sulfo-L-cysteine  (cytosol)
   Genes: WP_035353192.1

5. Cystathionine b synthase
   L-Homocysteine + L-Serine => H2O + L Cystathionine  (cytosol)
   Genes: WP_035350602.1

6. Cystathionine g lyase
   H2O + L Cystathionine => 2-Oxobutanoate + L-Cysteine + Ammonium  (cytosol)
   Genes: WP_035350599.1

7. Cysteine lyase (nadph)
   L-Cysteine + H+ + NADPH => L-Alanine + Hydrogen sulfide + NADP+  (cytosol)
   Genes: WP_035350289.1

8. Biomass reaction
   0.000215957 10-Formyltetrahydrofolate + 0.497466 L-Alanine + 0.000215957 S-Adenosyl-L-methionine + 0.286451 L-Arginine + 0.233442 L-Asparagine + 0.233442 L-Aspartate + 52.4155 ATP + 0.00504062 Calcium + 0.00504062 Chloride + 0.000557809 CoA + 9.68419e-05 Co2+ + 0.129292 CTP + 0.000686609 Cu2+ + 0.0886878 L-Cysteine + 0.0253397 DATP + 0.0261638 DCTP + 0.0261638 DGTP + 0.0253397 DTTP + 0.000215957 FAD + 0.00650293 Fe2+ + 0.00756142 Fe3+ + 0.254849 L-Glutamine + 0.254849 L-Glutamate + 0.59329 Glycine + 0.208303 GTP + 47.0666 H2O + 0.0917461 L-Histidine + 0.281354 L-Isoleucine + 0.189029 Potassium + 0.436303 L-Leucine + 0.332324 L-Lysine + 0.148832 L-Methionine + 0.00840103 Magnesium + 0.000215957 5,10-Methylenetetrahydrofolate + 0.000669178 Mn2+ + 9.68419e-05 Menaquinol 8 + 0.00177318 NAD+ + 0.000432883 NADP+ + 0.179414 L-Phenylalanine + 0.214074 L-Proline + 0.000215957 Pyridoxal 5'-phosphate + 0.000215957 Riboflavin + 0.208977 L-Serine + 0.004201 Sulfate + 0.000215957 5,6,7,8-Tetrahydrofolate + 0.000215957 Thiamine diphosphate + 0.245675 L-Threonine + 0.0550478 L-Tryptophan + 0.133541 L-Tyrosine + 0.0968419 Undecaprenyl-diphospho-N-acetylmuramoyl-(N-acetylglucosamine)-L-ala-D-glu-meso-2,6-diaminopimeloyl-D-ala-D-ala + 0.139553 UTP + 0.409798 L-Valine + 0.000330231 Zinc => 52.2462 ADP + 52.2462 H+ + 52.242 Phosphate + 0.749462 Diphosphate  (cytosol)

9. 3 hydroxyacyl CoA dehydratase  3 hydroxydodecanoyl CoA
   (S)-3-Hydroxydodecanoyl-CoA <=> H2O + Trans Dodec 2 enoyl CoA  (cytosol)

10. Flavodoxin reductase (NADPH), EC 1.19.1.1, 1.19.1.
   H+ + NADPH + Flavodoxin (oxidized) - obsolete => NADP+ + Flavodoxin (reduced) - obsolete  (cytosol)
   Genes: WP_035359306.1 and WP_064742609.1

11. Glutathione peroxidase
   Oxidized glutathione + 2 H2O <=> 2 Reduced glutathione + Hydrogen peroxide  (extracellular space)
   Genes: WP_035356010.1

12. 3 hydroxyacyl CoA dehydrogenase  acetoacetyl CoA
   Acetoacetyl-CoA + H+ + NADH <=> NAD+ + S 3 Hydroxybutyryl CoA  (cytosol)
   Genes: WP_035348491.1 or WP_035348814.1

13. 3 hydroxyacyl CoA dehydratase  3 hydroxybutanoyl CoA
   S 3 Hydroxybutyryl CoA <=> Crotonoyl-CoA + H2O  (cytosol)

14. IMP cyclohydrolase, EC 3.5.4.10
   5-Formamido-1-(5-phospho-D-ribosyl)imidazole-4-carboxamide => H2O + IMP  (cytosol)
   Genes: WP_051978946.1

15. Acetohydroxy acid isomeroreductase, EC 1.1.1.86
   (S)-2-Acetolactate + H+ + NADPH => (R)-2,3-Dihydroxy-3-methylbutanoate + NADP+  (cytosol)
   Genes: WP_035347848.1

16. Phosphoglycerate kinase
   3-Phospho-D-glyceroyl phosphate + ADP <=> 3-Phospho-D-glycerate + ATP  (cytosol)
   Genes: WP_035351022.1

17. Phosphoglycerate mutase, EC 5.4.2.12
   3-Phospho-D-glycerate <=> D-Glycerate 2-phosphate  (cytosol)
   Genes: WP_051978901.1

18. Phosphonate hydrogenase (periplasm)
   H2O + Phosphonate => H2 + Phosphate  (periplasm)
   Genes: WP_035356624.1

Genes: WP_035355424.1, WP_035352758.1, WP_035359022.1, WP_035350289.1, WP_035353192.1, WP_035350599.1, WP_035350602.1, WP_035359306.1, WP_064742609.1, WP_035356010.1, WP_035348491.1, WP_035348814.1, WP_051978946.1, WP_035347848.1, WP_035351022.1, WP_051978901.1, WP_035356624.1